Toluene degradation - Lelliottia amnigena
KEGG pathway laz00623
Organism: Lelliottia amnigena (Prokaryotes > Bacteria > Enterobacteria > Lelliottia)
Derived from the reference map by orthology, which does not show that the pathway is active here.
Class: Metabolism > Xenobiotics biodegradation and metabolism

## Reactions
  3-Chloro-2-methyldienelactone => 3-Chloro-2-methylmaleylacetate. 3-Chloro-2-methyldienelactone + H2O <=> 3-Chloro-2-methylmaleylacetate (R09220, EC 3.1.1.45). Catalysed by carboxymethylenebutenolidase: A8A57_20640.
  2-Chloro-5-methyl-cis-dienelactone => 2-Chloro-5-methylmaleylacetate. 2-Chloro-5-methyl-cis-dienelactone + H2O <=> 2-Chloro-5-methylmaleylacetate (R09222, EC 3.1.1.45). Catalysed by carboxymethylenebutenolidase: A8A57_20640.
